Organism: Glycine max
Source: MapMan bin assignment (MapMan store resource 533)

Genes assigned to this bin (2):
- LOC100807530 (protein furry homolog)
- LOC100783681 (protein furry homolog)

MapMan bin: Multi-process regulation > RAM (Regulation of Ace2 and Morphogenesis) signalling > scaffold component (FRY)
Identifier: 27.12.5
Parent bin: Multi-process regulation > RAM (Regulation of Ace2 and Morphogenesis) signalling
